Organism: Polycladomyces abyssicola. Proteins placed by automatic annotation (unreviewed entries).

Sub-pathway: (S)-dihydroorotate from bicarbonate
Step 1 of 3: carbamoyl-phosphate synthase (glutamine-hydrolyzing) (EC 6.3.5.5); glutaminase (EC 3.5.1.2). Genes: pyrAA (JIR001_20060, A0A8D5UHG1), carA (JIR001_29670, A0A8D5UJ73)
  hydrogencarbonate + L-glutamine + 2 ATP + H2O = carbamoyl phosphate + L-glutamate + 2 ADP + phosphate + 2 H(+) [RHEA:18633]
  L-glutamine + H2O = L-glutamate + NH4(+) [RHEA:15889]
Step 1 of 3: carbamoyl-phosphate synthase (glutamine-hydrolyzing) (EC 6.3.5.5); carbamoyl-phosphate synthase (ammonia) (EC 6.3.4.16). Genes: pyrAB (JIR001_20050, A0A8D5UHW9), carB (JIR001_29660, A0A8D5UJJ0)
  hydrogencarbonate + L-glutamine + 2 ATP + H2O = carbamoyl phosphate + L-glutamate + 2 ADP + phosphate + 2 H(+) [RHEA:18633]
  hydrogencarbonate + NH4(+) + 2 ATP = carbamoyl phosphate + 2 ADP + phosphate + 2 H(+) [RHEA:18029]
Step 2 of 3: aspartate carbamoyltransferase (EC 2.1.3.2). Genes: pyrB (JIR001_20080, A0A8D5UHZ7)
  carbamoyl phosphate + L-aspartate = N-carbamoyl-L-aspartate + phosphate + H(+) [RHEA:20013]
Step 3 of 3: dihydroorotase (EC 3.5.2.3). Genes: pyrC (JIR001_20070, A0A8D5UHA1)
  (S)-dihydroorotate + H2O = N-carbamoyl-L-aspartate + H(+) [RHEA:24296]

Sub-pathway: orotate from (S)-dihydroorotate (quinone route)
Step 1 of 1: dihydroorotate dehydrogenase (quinone) (EC 1.3.5.2); dihydroorotate dehydrogenase (NAD(+)) (EC 1.3.1.14). Genes: pyrD (JIR001_29190, A0A8D5UIM0)
  (S)-dihydroorotate + a quinone = orotate + a quinol [RHEA:30187]
  (S)-dihydroorotate + NAD(+) = orotate + NADH + H(+) [RHEA:13513]

Sub-pathway: UMP from orotate
Step 1 of 2: orotate phosphoribosyltransferase (EC 2.4.2.10). Genes: pyrE (JIR001_20030, A0A8D5UFG2)
  orotidine 5'-phosphate + diphosphate = orotate + 5-phospho-alpha-D-ribose 1-diphosphate [RHEA:10380]
Step 2 of 2: orotidine-5'-phosphate decarboxylase (EC 4.1.1.23). Genes: pyrF (JIR001_20040, A0A8D5UGW6)
  orotidine 5'-phosphate + H(+) = UMP + CO2 [RHEA:11596]

Pathway: UMP biosynthesis via de novo pathway (pyrimidine metabolism) in Polycladomyces abyssicola.
